Pyruvate oxidation in Granulosicoccus antarcticus IMCC3135

Genome GCF_002215215.1 (Gammaproteobacteria); 3 of 10 orthologous groups present.

- AceF, Pyruvate/2-oxoglutarate dehydrogenase complex, dihydrolipoamide acyltransferase (E2) component (COG0508; EC 2.3.1.12): IMCC3135_RS11410 (WP_088917717.1, 607 aa), IMCC3135_RS11415 (WP_088917718.1, 456 aa), IMCC3135_RS11575 (WP_088917749.1, 433 aa), IMCC3135_RS11580 (WP_205738007.1, 587 aa), IMCC3135_RS26805 (WP_088920387.1, 428 aa), IMCC3135_RS32750 (WP_088921424.1, 410 aa)
  N(6)-[(R)-dihydrolipoyl]-L-lysyl-[protein] + acetyl-CoA = N(6)-[(R)-S(8)-acetyldihydrolipoyl]-L-lysyl-[protein] + CoA
- PorG, Pyruvate:ferredoxin oxidoreductase or related 2-oxoacid:ferredoxin oxidoreductase, gamma subunit (COG1014; EC 1.2.7.1): IMCC3135_RS11020 (WP_088921800.1, 1160 aa), IMCC3135_RS30945 (WP_088921104.1, 1145 aa)
  2 oxidized [2Fe-2S]-[ferredoxin] + pyruvate + CoA = 2 reduced [2Fe-2S]-[ferredoxin] + acetyl-CoA + CO2 + H(+)
- AceE, Pyruvate dehydrogenase complex, dehydrogenase (E1) component (COG2609; EC 1.2.4.1): IMCC3135_RS11420 (WP_088917719.1, 894 aa), IMCC3135_RS11570 (WP_088917748.1, 884 aa), IMCC3135_RS18600 (WP_088918975.1, 892 aa), IMCC3135_RS26810 (WP_088920388.1, 895 aa)
  N(6)-[(R)-lipoyl]-L-lysyl-[protein] + pyruvate + H(+) = N(6)-[(R)-S(8)-acetyldihydrolipoyl]-L-lysyl-[protein] + CO2
Not found in this genome: AcoB (COG0022), PorA (COG0674), PorB (COG1013), AcoA (COG1071), PorD (COG1144), PflD (COG1882), PDC1 (COG3961)
